# Cell cycle organisation > organellar DNA replication > RNA primer removal > plastidial RNA exonuclease

Organism: Glycine max
Source: MapMan bin assignment (PLAZA 5.0)

Genes assigned to this bin (1):
- LOC100797174 (DNA polymerase I)

Identifier: 13.5.6.1
Parent bin: Cell cycle organisation > organellar DNA replication > RNA primer removal
